# Solute transport > carrier-mediated transport > APC superfamily > NCS-1 family > nucleobase cation transporter (PLUTO)

Organism: Cucumis sativus
Source: MapMan bin assignment (MapMan store resource 536)

Genes assigned to this bin (1):
- csav3_3g036500

Identifier: 24.2.3.2.1
Parent bin: Solute transport > carrier-mediated transport > APC superfamily > NCS-1 family
